Pathway: Tyrosine metabolism - Paracidovorax avenae
KEGG pathway aaa00350
Organism: Paracidovorax avenae (Prokaryotes > Bacteria > Betaproteobacteria > Paracidovorax)
Genes are placed on KEGG's reference pathway by orthology. The organism may not use every step.
Class: Metabolism > Amino acid metabolism

## Tyrosine degradation, tyrosine => homogentisate (module M00044, partly present)
1. L-Tyrosine <=> 3-(4-Hydroxyphenyl)pyruvate. L-Tyrosine + 2-Oxoglutarate <=> 3-(4-Hydroxyphenyl)pyruvate + L-Glutamate (R00734, EC 2.6.1.57, 2.6.1.9). Catalysed by histidinol-phosphate aminotransferase: Acav_1586, Acav_1002; aromatic-amino-acid transaminase: Acav_2776.
2. 3-(4-Hydroxyphenyl)pyruvate => Homogentisate. 3-(4-Hydroxyphenyl)pyruvate + Oxygen <=> Homogentisate + CO2 (R02521, EC 1.13.11.27). Catalysed by 4-hydroxyphenylpyruvate dioxygenase: Acav_4061.
3. Homogentisate => 4-Maleylacetoacetate. Reaction R02519. No gene is listed for this step.
4. 4-Maleylacetoacetate <=> 4-Fumarylacetoacetate (R03181, EC 5.2.1.2). Catalysed by maleylacetoacetate isomerase: Acav_0184, Acav_2738.
5. 4-Fumarylacetoacetate => Acetoacetate + Fumarate. Acetoacetate + Fumarate <=> 4-Fumarylacetoacetate + H2O (R01364, EC 3.7.1.2). Catalysed by fumarylacetoacetase: Acav_0313; fumarylacetoacetate (FAA) hydrolase: Acav_0645.

## Further reactions
* 3,4-Dihydroxyphenylacetate <=> 2-Hydroxy-5-carboxymethylmuconate semialdehyde. 3,4-Dihydroxyphenylacetate + Oxygen <=> 2-Hydroxy-5-carboxymethylmuconate semialdehyde (R03303, EC 1.13.11.15). Catalysed by 3,4-dihydroxyphenylacetate 2,3-dioxygenase: Acav_3013.
* 5-Carboxymethyl-2-hydroxymuconate <=> 5-Carboxy-2-oxohept-3-enedioate (R04379, EC 5.3.3.10). Catalysed by 5-carboxymethyl-2-hydroxymuconate isomerase: Acav_3754.
* 3,4-Dihydroxyphenylacetaldehyde => 3,4-Dihydroxyphenylacetate. 3,4-Dihydroxyphenylacetaldehyde + NAD+ + H2O <=> 3,4-Dihydroxyphenylacetate + NADH + H+ (R03300, EC 1.2.1.39). Catalysed by phenylacetaldehyde dehydrogenase: Acav_1721.
* 4-Hydroxyphenylacetaldehyde <=> 4-Hydroxyphenylacetate. 4-Hydroxyphenylacetaldehyde + NAD+ + H2O <=> 4-Hydroxyphenylacetate + NADH + H+ (R02695, EC 1.2.1.39). Catalysed by phenylacetaldehyde dehydrogenase: Acav_1721.
* 2,5-Dihydroxybenzoate => Maleylpyruvate. 2,5-Dihydroxybenzoate + Oxygen <=> Maleylpyruvate (R02656, EC 1.13.11.4). Catalysed by gentisate 1,2-dioxygenase: Acav_0182, Acav_3341.
* 3-Fumarylpyruvate => Pyruvate + Fumarate. 3-Fumarylpyruvate + H2O <=> Fumarate + Pyruvate (R01085, EC 3.7.1.20). Catalysed by fumarylpyruvate hydrolase: Acav_2739, Acav_0183, Acav_0562.
* 2-Hydroxyhepta-2,4-dienedioate => 2,4-Dihydroxyhept-2-enedioate. 2-Hydroxyhepta-2,4-dienedioate + H2O <=> 2,4-Dihydroxyhept-2-enedioate (R06897, EC 4.2.1.-). Catalysed by 2-oxo-hept-3-ene-1,7-dioate hydratase: Acav_4171, Acav_3009.
* 2,4-Dihydroxyhept-2-enedioate => Succinate semialdehyde. Succinate semialdehyde + Pyruvate <=> 2,4-Dihydroxyhept-2-enedioate (R01647, EC 4.1.2.52). Catalysed by 4-hydroxy-2-oxoheptanedioate aldolase: Acav_4172, Acav_3081, Acav_2496.
* Succinate semialdehyde => Succinate. Succinate semialdehyde + NAD+ + H2O <=> Succinate + NADH + H+ (R00713, EC 1.2.1.16). Catalysed by succinate-semialdehyde dehydrogenase / glutarate-semialdehyde dehydrogenase: Acav_2952, Acav_1713, Acav_1714, Acav_3538, Acav_3080, Acav_1400.
* Succinate semialdehyde => Succinate. Succinate semialdehyde + NADP+ + H2O <=> Succinate + NADPH + H+ (R00714, EC 1.2.1.16, 1.2.1.79). Catalysed by succinate-semialdehyde dehydrogenase / glutarate-semialdehyde dehydrogenase: Acav_2952, Acav_1713, Acav_1714, Acav_3538, Acav_3080, Acav_1400.
* 2-Oxohept-3-enedioate => 2,4-Dihydroxyhept-2-enedioate. 2-Oxohept-3-enedioate + H2O <=> 2,4-Dihydroxyhept-2-enedioate (R04132, EC 4.2.1.-). Catalysed by 2-oxo-hept-3-ene-1,7-dioate hydratase: Acav_4171, Acav_3009.
* 3,4-Dihydroxyphenylethyleneglycol <=> 3,4-Dihydroxymandelaldehyde. 3,4-Dihydroxyphenylethyleneglycol + NAD+ <=> 3,4-Dihydroxymandelaldehyde + NADH + H+ (R04880, EC 1.1.1.1). Catalysed by S-(hydroxymethyl)glutathione dehydrogenase / alcohol dehydrogenase: Acav_2947; alcohol dehydrogenase, propanol-preferring: Acav_2019.
